Glycosphingolipid biosynthesis - ganglio series - Mizuhopecten yessoensis (Yesso scallop)
KEGG pathway myi00604
Organism: Mizuhopecten yessoensis (Yesso scallop) (Eukaryotes > Animals > other Protostomes > Mollusks)
Genes are placed on KEGG's reference pathway by orthology. The organism may not use every step.
Class: Metabolism > Glycan biosynthesis and metabolism

[Reactions]
  GM1 => GM2. GM1 + H2O <=> GM2 + D-Galactose (R06010, EC 3.2.1.23). Catalysed by beta-galactosidase: 110454017, 110454023, 110454035.
  GM2 => GM3. GM2 + H2O <=> GM3 + N-Acetyl-D-galactosamine (R06004, EC 3.2.1.52). Catalysed by hexosaminidase: 110457488, 110457498, 110447823, 110464940, 110460050, 110451484, 110451485, 110445287, 110445288, 110446327, 110460862, 110462277, 110447083.

[Other genes on the map]
  110440514: acetyl-coenzyme A transporter 1-like [K03372; EC 2.3.1.-]
